Propanoate degradation in Nostoc sphaeroides CCNUC1

Class: Organic acid metabolism. Proteins placed by automatic annotation (unreviewed entries).

Member: aconitate hydratase (EC 4.2.1.3); 2-methylisocitrate dehydratase (EC 4.2.1.99). Genes: GXM_00481 (A0A5P8VRC9)
  citrate = D-threo-isocitrate [RHEA:10336]
  (2S,3R)-3-hydroxybutane-1,2,3-tricarboxylate = 2-methyl-cis-aconitate + H2O [RHEA:17941]
